NAD(+) biosynthesis in Parafrankia colletiae

Class: Cofactor biosynthesis. Proteins placed by automatic annotation (unreviewed entries).

Sub-pathway: iminoaspartate from L-aspartate (oxidase route)
Step 1 of 1: L-aspartate oxidase (EC 1.4.3.16). Genes: CC117_08000 (A0A1S1Q5T1)
  L-aspartate + O2 = iminosuccinate + H2O2 [RHEA:25876]

Sub-pathway: nicotinate D-ribonucleotide from nicotinate
Step 1 of 1: nicotinate phosphoribosyltransferase (EC 6.3.4.21). Genes: CC117_05330 (A0A1S1QII1)
  5-phospho-alpha-D-ribose 1-diphosphate + nicotinate + ATP + H2O = nicotinate beta-D-ribonucleotide + ADP + phosphate + diphosphate [RHEA:36163]

Sub-pathway: quinolinate from iminoaspartate
Step 1 of 1: quinolinate synthase (EC 2.5.1.72). Genes: nadA (CC117_20085, A0A1S1QN08)
  iminosuccinate + dihydroxyacetone phosphate = quinolinate + phosphate + 2 H2O + H(+) [RHEA:25888]

Sub-pathway: nicotinate D-ribonucleotide from quinolinate
Step 1 of 1: nicotinate-nucleotide diphosphorylase (carboxylating) (EC 2.4.2.19). Genes: CC117_08005 (A0A1S1Q751)
  nicotinate beta-D-ribonucleotide + CO2 + diphosphate = quinolinate + 5-phospho-alpha-D-ribose 1-diphosphate + 2 H(+) [RHEA:12733]

Sub-pathway: deamido-NAD(+) from nicotinate D-ribonucleotide
Step 1 of 1: nicotinate-nucleotide adenylyltransferase (EC 2.7.7.18). Genes: nadD (CC117_16880, A0A1S1QTT8)
  nicotinate beta-D-ribonucleotide + ATP + H(+) = deamido-NAD(+) + diphosphate [RHEA:22860]

Sub-pathway: NAD(+) from deamido-NAD(+) (L-Gln route)
Step 1 of 1: NAD(+) synthase (glutamine-hydrolyzing) (EC 6.3.5.1). Genes: nadE (CC117_20350, A0A1S1QLZ2)
  deamido-NAD(+) + L-glutamine + ATP + H2O = L-glutamate + AMP + diphosphate + NAD(+) + H(+) [RHEA:24384]
